Entner-Doudoroff pathway in Candidatus Paraburkholderia kirkii UZHbot1

Class: Carbohydrate metabolism. Proteins placed by automatic annotation (unreviewed entries).

Member: phosphogluconate dehydratase (EC 4.2.1.12). Genes: edd (BKIR_c16_1930, G4M7A9)
  6-phospho-D-gluconate = 2-dehydro-3-deoxy-6-phospho-D-gluconate + H2O [RHEA:17277]
